Amino sugar and nucleotide sugar metabolism - Cyclopterus lumpus (lumpfish)
KEGG pathway clum00520
Organism: Cyclopterus lumpus (lumpfish) (Eukaryotes > Animals > Fishes > other Teleostei)
Derived from the reference map by orthology, which does not show that the pathway is active here.
Class: Metabolism > Carbohydrate metabolism

UDP-GlcNAc biosynthesis, eukaryotes, Fru-6P => UDP-GlcNAc (module M00892, complete in this genome):
1) D-Fructose 6-phosphate => D-Glucosamine 6-phosphate. L-Glutamine + D-Fructose 6-phosphate <=> L-Glutamate + D-Glucosamine 6-phosphate (R00768, EC 2.6.1.16). Catalysed by glutamine---fructose-6-phosphate transaminase (isomerizing): gfpt1 (117736359), gfpt2 (117737682).
2) D-Glucosamine 6-phosphate => N-Acetyl-D-glucosamine 6-phosphate. Acetyl-CoA + D-Glucosamine 6-phosphate <=> CoA + N-Acetyl-D-glucosamine 6-phosphate (R02058, EC 2.3.1.4). Catalysed by glucosamine-phosphate N-acetyltransferase: gnpnat1 (117749061).
3) N-Acetyl-D-glucosamine 6-phosphate <=> N-Acetyl-alpha-D-glucosamine 1-phosphate (R08193, EC 5.4.2.3). Catalysed by phosphoacetylglucosamine mutase: pgm3 (117727758).
4) N-Acetyl-alpha-D-glucosamine 1-phosphate => UDP-N-acetyl-alpha-D-glucosamine. UTP + N-Acetyl-alpha-D-glucosamine 1-phosphate <=> Diphosphate + UDP-N-acetyl-alpha-D-glucosamine (R00416, EC 2.7.7.23). Catalysed by UDP-N-acetylglucosamine/UDP-N-acetylgalactosamine diphosphorylase: uap1 (117729157), uap1l1 (117740753).

UDP-Glc biosynthesis, Glc => UDP-Glc (module M00549, complete in this genome):
1) alpha-D-Glucose => alpha-D-Glucose 6-phosphate. ATP + alpha-D-Glucose <=> ADP + alpha-D-Glucose 6-phosphate (R01786, EC 2.7.1.1, 2.7.1.2). Catalysed by hexokinase: hk2 (117736067), 117743134, 117732476, 117747706, 117747721; glucokinase: 117736413.
2) alpha-D-Glucose 6-phosphate <=> D-Glucose 1-phosphate. D-Glucose 1-phosphate <=> alpha-D-Glucose 6-phosphate (R00959, EC 5.4.2.2). Catalysed by phosphoglucomutase: 117746617, pgm1 (117729549); phosphoglucomutase / phosphopentomutase: pgm2 (117735710).
3) D-Glucose 1-phosphate <=> UDP-glucose. UTP + D-Glucose 1-phosphate <=> Diphosphate + UDP-glucose (R00289, EC 2.7.7.9). Catalysed by UTP--glucose-1-phosphate uridylyltransferase: ugp2b (117743763), 117732822.

GDP-Man biosynthesis, Man => GDP-Man (module M01015, complete in this genome):
1) D-Mannose => D-Mannose 6-phosphate. ATP + D-Mannose <=> ADP + D-Mannose 6-phosphate (R01326, EC 2.7.1.1). Catalysed by hexokinase: hk2, 117743134, 117732476, 117747706, 117747721.
2) D-Mannose 6-phosphate <=> D-Mannose 1-phosphate (R01818, EC 5.4.2.8). Catalysed by phosphomannomutase: pmm2 (117728671), pmm1 (117735176).
3) D-Mannose 1-phosphate <=> GDP-mannose. GTP + D-Mannose 1-phosphate <=> Diphosphate + GDP-mannose (R00885, EC 2.7.7.13). Catalysed by mannose-1-phosphate guanylyltransferase: gmppb (117731275), gmppaa (117750700).

UDP-Gal biosynthesis, Gal => UDP-Gal (module M00554, complete in this genome):
1) alpha-D-Galactose => alpha-D-Galactose 1-phosphate. ATP + alpha-D-Galactose <=> ADP + alpha-D-Galactose 1-phosphate (R01092, EC 2.7.1.6). Catalysed by galactokinase: galk1 (117748572).
2) alpha-D-Galactose 1-phosphate <=> UDP-alpha-D-galactose. UDP-glucose + alpha-D-Galactose 1-phosphate <=> D-Glucose 1-phosphate + UDP-alpha-D-galactose (R00955, EC 2.7.7.12). Catalysed by UDPglucose--hexose-1-phosphate uridylyltransferase: galt (117740321).

GDP-L-Fuc biosynthesis, L-Fuc => GDP-L-Fuc (module M01001, complete in this genome):
1) L-Fucose => L-Fucose 1-phosphate. ATP + L-Fucose <=> ADP + L-Fucose 1-phosphate (R03161, EC 2.7.1.52). Catalysed by fucokinase: 117732655.
2) L-Fucose 1-phosphate <=> GDP-L-fucose. GTP + L-Fucose 1-phosphate <=> Diphosphate + GDP-L-fucose (R01951, EC 2.7.7.30). Catalysed by fucose-1-phosphate guanylyltransferase: tnni3k (117730180).

UDP-Xyl/L-Ara biosynthesis, UDP-Glc => UDP-Xyl => UDP-L-Ala (module M00997, partly present):
1) UDP-glucose => UDP-glucuronate. UDP-glucose + H2O + 2 NAD+ <=> UDP-glucuronate + 2 NADH + 2 H+ (R00286, EC 1.1.1.22). Catalysed by UDPglucose 6-dehydrogenase: ugdh (117732192).
2) UDP-glucuronate => UDP-D-xylose. UDP-glucuronate <=> UDP-D-xylose + CO2 (R01384, EC 4.1.1.35). Catalysed by UDP-glucuronate decarboxylase: uxs1 (117750620).
3) UDP-D-xylose <=> UDP-L-arabinose. Reaction R01473. No gene is listed for this step.

Further reactions:
- N-Acetyl-alpha-D-galactosamine 1-phosphate <=> UDP-N-acetyl-D-galactosamine. UTP + N-Acetyl-alpha-D-galactosamine 1-phosphate <=> Diphosphate + UDP-N-acetyl-D-galactosamine (R10183, EC 2.7.7.83). Catalysed by UDP-N-acetylglucosamine/UDP-N-acetylgalactosamine diphosphorylase: uap1, uap1l1.
- N-Acetyl-D-glucosamine => N-Acetyl-D-glucosamine 6-phosphate. ATP + N-Acetyl-D-glucosamine <=> ADP + N-Acetyl-D-glucosamine 6-phosphate (R01201, EC 2.7.1.59). Catalysed by N-acetylglucosamine kinase: nagk (117747698).
- D-Fructose 6-phosphate <=> D-Mannose 6-phosphate. D-Mannose 6-phosphate <=> D-Fructose 6-phosphate (R00772, EC 5.3.1.8). Catalysed by mannose-6-phosphate isomerase: mpi (117731829).
- UDP-glucose <=> UDP-alpha-D-galactose (R00291, EC 5.1.3.2). Catalysed by UDP-glucose 4-epimerase: gale (117725450).
- D-Glucuronate => D-Glucuronate 1-phosphate. ATP + D-Glucuronate <=> ADP + D-Glucuronate 1-phosphate (R01476, EC 2.7.1.43). Catalysed by glucuronokinase: gkup (117741166).
- D-Glucosamine 6-phosphate => D-Fructose 6-phosphate. D-Glucosamine 6-phosphate + H2O <=> D-Fructose 6-phosphate + Ammonia (R00765, EC 3.5.99.6). Catalysed by glucosamine-6-phosphate deaminase: gnpda1 (117737844), 117751489.
- UDP-N-acetyl-alpha-D-glucosamine => Chitin. UDP-N-acetyl-alpha-D-glucosamine + Chitin <=> UDP + Chitin (R02335, EC 2.4.1.16). Catalysed by chitin synthase: 117738739, 117738747, chs1 (117751637).
- Chitin => N-Acetyl-D-glucosamine. Chitin + H2O <=> N-Acetyl-D-glucosamine + Chitin (R01206, EC 3.2.1.14). Catalysed by chitinase: 117730802, 117730813, 117730828, 117730839, chia.1 (117730880), 117733247, 117733690, 117733911.
- N-Acetyl-D-glucosamine <=> N-Acetyl-D-mannosamine (R01207, EC 5.1.3.8). Catalysed by N-acylglucosamine 2-epimerase: renbp (117734064).
- N-Acetyl-D-mannosamine => N-Acetyl-D-mannosamine 6-phosphate. ATP + N-Acetyl-D-mannosamine <=> ADP + N-Acetyl-D-mannosamine 6-phosphate (R02705, EC 2.7.1.60). Catalysed by bifunctional UDP-N-acetylglucosamine 2-epimerase / N-acetylmannosamine kinase: gne (117735028).
- N-Acetyl-D-glucosamine 6-phosphate => D-Glucosamine 6-phosphate. N-Acetyl-D-glucosamine 6-phosphate + H2O <=> D-Glucosamine 6-phosphate + Acetate (R02059, EC 3.5.1.25). Catalysed by N-acetylglucosamine-6-phosphate deacetylase: amdhd2 (117735533).
- D-Glucosamine => D-Glucosamine 6-phosphate. ATP + D-Glucosamine <=> ADP + D-Glucosamine 6-phosphate (R01961, EC 2.7.1.1). Catalysed by hexokinase: hk2, 117743134, 117732476, 117747706, 117747721.
- Chitin => Chitobiose. Chitin + H2O <=> Chitobiose + Chitin (R02334, EC 3.2.1.14). Catalysed by chitinase: 117730802, 117730813, 117730828, 117730839, chia.1, 117733247, 117733690, 117733911.
- Chitobiose => N-Acetyl-D-glucosamine. Chitobiose + H2O <=> 2 N-Acetyl-D-glucosamine (R00022, EC 3.2.1.52). Catalysed by hexosaminidase: hexa (117732341), 117740801.
- alpha-D-Glucose 6-phosphate <=> beta-D-Fructose 6-phosphate (R02740, EC 5.3.1.9). Catalysed by glucose-6-phosphate isomerase: gpib (117725607), gpia (117732545).
- alpha-D-Glucose 6-phosphate <=> D-Fructose 6-phosphate (R13199, EC 5.3.1.9). Catalysed by glucose-6-phosphate isomerase: gpib, gpia.
- GDP-L-fucose <=> GDP-4-dehydro-6-deoxy-D-mannose. GDP-L-fucose + NADP+ <=> GDP-4-dehydro-6-deoxy-D-mannose + NADPH + H+ (R05692, EC 1.1.1.271). Catalysed by GDP-L-fucose synthase: 117729499, 117735222.
- D-Fructose => D-Fructose 6-phosphate. ATP + D-Fructose <=> ADP + D-Fructose 6-phosphate (R00760, EC 2.7.1.1). Catalysed by hexokinase: hk2, 117743134, 117732476, 117747706, 117747721.
- N-Acetyl-D-galactosamine => N-Acetyl-alpha-D-galactosamine 1-phosphate. N-Acetyl-D-galactosamine + ATP <=> N-Acetyl-alpha-D-galactosamine 1-phosphate + ADP (R08967, EC 2.7.1.157). Catalysed by N-acetylgalactosamine kinase: galk2 (117732079).

Other genes on the map:
- nansa (117737471): N-acetylneuraminic acid synthase a [K05304; EC 2.5.1.56, 2.5.1.57, 2.5.1.132]
- nanp (117744499): N-acylneuraminate-9-phosphatase isoform X1 [K01097; EC 3.1.3.29]
- npl (117729307): N-acetylneuraminate lyase [K01639; EC 4.1.3.3]
- cmasa (117747545): N-acylneuraminate cytidylyltransferase A isoform X1 [K21749; EC 2.7.7.43, 2.7.7.92]
- cmah (117726052): cytidine monophosphate-N-acetylneuraminic acid hydroxylase [K08080; EC 1.14.18.2]
- 117726460: NADH-cytochrome b5 reductase 3 [K00326; EC 1.6.2.2]
- gmds (117729929): GDP-mannose 4,6 dehydratase [K01711; EC 4.2.1.47]

Compounds on the reference map, across all species:
UDP-glucose; D-Glucose; UDP-N-acetyl-alpha-D-glucosamine; UDP-alpha-D-galactose; D-Fructose 6-phosphate; D-Fructose; GDP-mannose; D-Glucose 1-phosphate; CMP-N-acetylneuraminate; N-Acetyl-D-glucosamine; D-Mannose; UDP-glucuronate; D-Xylose; UDP-D-xylose; D-Glucuronate; UDP-N-acetyl-D-galactosamine; D-Arabinose; L-Arabinose; alpha-D-Glucose; N-Acetylneuraminate; D-Mannose 6-phosphate; GDP-L-fucose; D-Glucosamine; D-Galacturonate; D-Glucosamine 6-phosphate; N-Acetyl-D-glucosamine 6-phosphate; GDP-glucose; alpha-D-Galactose 1-phosphate; Chitin; ADP-glucose; CDP-glucose; UDP-D-galacturonate; D-Mannose 1-phosphate; N-Acetyl-D-mannosamine; alpha-D-Glucose 6-phosphate; Pectin; Chitosan; UDP-L-arabinose; GDP-D-mannuronate; alpha-D-Galactose; Ferricytochrome b5; Ferrocytochrome b5; L-Fucose; UDP-N-acetylmuramate; N-Acetyl-D-galactosamine; UDP-N-acetyl-D-mannosamine; CDP-4-dehydro-6-deoxy-D-glucose; GDP-4-dehydro-6-deoxy-D-mannose; UDP-apiose; Chitobiose; CDP-abequose; UDP-L-rhamnose; GDP-L-galactose; 1,4-beta-D-Xylan; Arabinan; N-Acetylmuramate; GDP-6-deoxy-D-talose; L-Fucose 1-phosphate; GDP-6-deoxy-D-mannose; N-Glycoloyl-neuraminate; CDP-3,6-dideoxy-D-glucose; CDP-3,6-dideoxy-D-mannose; CMP-N-glycoloylneuraminate; UDP-alpha-D-galactofuranose; beta-L-Arabinose 1-phosphate; 1-Phospho-alpha-D-galacturonate; UDP-4-dehydro-6-deoxy-D-glucose; N-Acetyl-D-mannosamine 6-phosphate; CDP-4-dehydro-3,6-dideoxy-D-glucose; N-Acetyl-alpha-D-glucosamine 1-phosphate; UDP-N-acetyl-2-amino-2-deoxy-D-glucuronate; UDP-2-acetamido-4-dehydro-2,6-dideoxyglucose; UDP-2-acetamido-4-amino-2,4,6-trideoxy-alpha-D-glucose; UDP-N-acetyl-3-(1-carboxyvinyl)-D-glucosamine; D-Glucuronate 1-phosphate; D-Glucosaminide; alpha-D-Glucosamine 1-phosphate; UDP-N-acetyl-D-mannosaminouronate; N-Acetylneuraminate 9-phosphate; D-Galactosamine 6-phosphate; UDP-6-sulfoquinovose; UDP-N-acetyl-D-galactosaminuronic acid; GDP-L-gulose; UDP-L-Ara4N; UDP-L-Ara4FN; UDP-L-Ara4O; Undecaprenyl phosphate alpha-L-Ara4FN; Undecaprenyl phosphate alpha-L-Ara4N; alpha-D-Arabinopyranose 1-phosphate; N-Acetylmuramic acid 6-phosphate; GDP-D-arabinopyranose; CDP-4-dehydro-3,6-dideoxy-D-glucose epimer; CDP-ascarylose; UDP-4-keto-rhamnose; N-Acetyl-alpha-D-galactosamine 1-phosphate; UDP-L-arabinofuranose; UDP-2,3-diacetamido-2,3-dideoxy-alpha-D-glucuronate; UDP-2,3-diacetamido-2,3-dideoxy-alpha-D-mannuronate; 1,6-Anhydro-N-acetyl-beta-muramate; UDP-2-acetamido-2,6-dideoxy-beta-L-arabino-hexos-4-ulose; UDP-4-amino-4,6-dideoxy-N-acetyl-beta-L-altrosamine; UDP-2,4-bis(acetamido)-2,4,6-trideoxy-beta-L-altropyranose; 2,4-Bis(acetamido)-2,4,6-trideoxy-beta-L-altropyranose; Pseudaminic acid; CMP-pseudaminic acid; UDP-N,N'-diacetylbacillosamine; UDP-2-acetamido-3-amino-2,3-dideoxy-alpha-D-glucuronate; UDP-2-acetamido-2-deoxy-alpha-D-ribo-hex-3-uluronate; N,N'-Diacetyllegionaminate; CMP-N,N'-diacetyllegionaminate; 2,4-Diacetamido-2,4,6-trideoxy-D-mannopyranose; GDP-4-amino-4,6-dideoxy-alpha-D-mannose; GDP-4-acetamido-4,6-dideoxy-alpha-D-mannose; 3-Deoxy-D-glycero-D-galacto-non-2-ulopyranosonate; N-Acetylmuramic acid alpha-1-phosphate; 3-Deoxy-D-glycero-D-galacto-non-2-ulopyranosonate 9-phosphate; CMP-3-deoxy-D-glycero-D-galacto-non-2-ulopyranosonate; alpha-D-Galactosamine 1-phosphate

Modules complete in this genome:
- UDP-Glc biosynthesis, Glc => UDP-Glc (M00549)
- UDP-Gal biosynthesis, Gal => UDP-Gal (M00554)
- UDP-GlcNAc biosynthesis, eukaryotes, Fru-6P => UDP-GlcNAc (M00892)
- UDP-GlcNAc biosynthesis, GlcNAc => UDP-GlcNAc (M01003)
- GDP-Man biosynthesis, Man => GDP-Man (M01015)
- GDP-L-Fuc biosynthesis, L-Fuc => GDP-L-Fuc (M01001)
- GDP-Man biosynthesis, Fru-6P => GDP-Man (M01000)

Related pathways:
- Glycolysis / Gluconeogenesis; Pentose and glucuronate interconversions; Fructose and mannose metabolism; Galactose metabolism; Ascorbate and aldarate metabolism; Starch and sucrose metabolism; N-Glycan biosynthesis; Neomycin, kanamycin and gentamicin biosynthesis
